Coenzyme A biosynthesis in Pseudomonas kairouanensis

Class: Cofactor biosynthesis. Proteins placed by automatic annotation (unreviewed entries).

Sub-pathway: CoA from (R)-pantothenate
Step 1 of 5: pantothenate kinase (EC 2.7.1.33). Genes: coaX (DYL59_25945, A0A4Z0AEW5)
  (R)-pantothenate + ATP = (R)-4'-phosphopantothenate + ADP + H(+) [RHEA:16373]
Step 3 of 5: phosphopantothenoylcysteine decarboxylase (EC 4.1.1.36); phosphopantothenate--cysteine ligase (CTP) (EC 6.3.2.5). Genes: coaBC (DYL59_11705, A0A4Z0ASC5)
  N-[(R)-4-phosphopantothenoyl]-L-cysteine + H(+) = (R)-4'-phosphopantetheine + CO2 [RHEA:16793]
  (R)-4'-phosphopantothenate + L-cysteine + CTP = N-[(R)-4-phosphopantothenoyl]-L-cysteine + CMP + diphosphate + H(+) [RHEA:19397]
Step 4 of 5: pantetheine-phosphate adenylyltransferase (EC 2.7.7.3). Genes: coaD (DYL59_30575, A0A4Z0ADS5)
  (R)-4'-phosphopantetheine + ATP + H(+) = 3'-dephospho-CoA + diphosphate [RHEA:19801]
Step 5 of 5: dephospho-CoA kinase (EC 2.7.1.24). Genes: coaE (DYL59_00195, A0A4Z0B052)
  3'-dephospho-CoA + ATP = ADP + CoA + H(+) [RHEA:18245]
